Pathway: Biosynthesis of various plant secondary metabolites - Faecalibacterium prausnitzii SL3/3
KEGG pathway fpa00999
Organism: Faecalibacterium prausnitzii SL3/3 (Prokaryotes > Bacteria > Clostridia > Faecalibacterium)
Projected from a reference pathway through KEGG orthologs, so not all of it need apply to this organism.
Class: Metabolism > Biosynthesis of other secondary metabolites

## Reactions
* L-Methionine => S-Adenosyl-L-methionine. Orthophosphate + Diphosphate + S-Adenosyl-L-methionine <=> ATP + L-Methionine + H2O (R00177, EC 2.5.1.6). Catalysed by S-adenosylmethionine synthetase: FPR_02170.
* cis-beta-D-Glucosyl-2-hydroxycinnamate => cis-2-Hydroxycinnamate. cis-beta-D-Glucosyl-2-hydroxycinnamate + H2O <=> cis-2-Hydroxycinnamate + D-Glucose (R04998, EC 3.2.1.21). Catalysed by beta-glucosidase: FPR_09740, FPR_09750; beta-glucosidase: FPR_25480.
